# Carbapenem biosynthesis - Lacticaseibacillus paracasei BL23
KEGG pathway lcb00332
Organism: Lacticaseibacillus paracasei BL23 (Prokaryotes > Bacteria > Bacilli > Lacticaseibacillus)
Genes are placed on KEGG's reference pathway by orthology. The organism may not use every step.
Class: Metabolism > Biosynthesis of other secondary metabolites

[Reactions]
- L-Glutamate => L-Glutamyl 5-phosphate. ATP + L-Glutamate <=> ADP + L-Glutamyl 5-phosphate (R00239, EC 2.7.2.11). Catalysed by glutamate 5-kinase: proB (LCABL_25360).
- L-Glutamyl 5-phosphate => L-Glutamate 5-semialdehyde. L-Glutamate 5-semialdehyde + Orthophosphate + NADP+ <=> L-Glutamyl 5-phosphate + NADPH + H+ (R03313, EC 1.2.1.41). Catalysed by glutamate-5-semialdehyde dehydrogenase: proA (LCABL_25350).
